Organism: Chenopodium quinoa
Source: MapMan bin assignment (MapMan store resource 546)

Genes assigned to this bin (2):
- aur62023152-ra
- aur62009474-ra

MapMan bin: Protein biosynthesis > ribosome biogenesis > small ribosomal subunit (SSU) > SSU processome > pre-40S ribosomal subunit nuclear assembly > MPP10 module > assembly factor (Imp3)
Identifier: 17.1.3.2.1.1.1
Parent bin: Protein biosynthesis > ribosome biogenesis > small ribosomal subunit (SSU) > SSU processome > pre-40S ribosomal subunit nuclear assembly > MPP10 module
